Organism: Hydrogenovibrio crunogenus SP-41, genome GCF_004786015.1 (Gammaproteobacteria); 1 of 2 orthologous groups of one pathway present.

- AsnB, Asparagine synthetase B (glutamine-hydrolyzing) (COG0367; EC 6.3.5.4): GHNINEIG_RS03130 (WP_135795297.1, 602 aa)
  L-aspartate + L-glutamine + ATP + H2O = L-asparagine + L-glutamate + AMP + diphosphate + H(+)
Not found in this genome: AsnA (COG2502)

Pathway or system: Asparagine biosynthesis.
